Complex: Predicted complex DELE1-EIF2AK1-JAK3-MAP4K2 and others
Organism: Homo sapiens
Complex Portal accession: CPX-20976

Components:
1. RPS6KB1 (Ribosomal protein S6 kinase beta-1, UniProt P23443)
2. JAK3 (Tyrosine-protein kinase JAK3, UniProt P52333)
3. MAP4K2 (Mitogen-activated protein kinase kinase kinase kinase 2, UniProt Q12851)
4. DELE1 (DAP3-binding cell death enhancer 1, UniProt Q14154)
5. STK35 (Serine/threonine-protein kinase 35, UniProt Q8TDR2)
6. MASTL (Serine/threonine-protein kinase greatwall, UniProt Q96GX5)
7. EIF2AK1 (Eukaryotic translation initiation factor 2-alpha kinase 1, UniProt Q9BQI3)
8. PLCE1 (1-phosphatidylinositol 4,5-bisphosphate phosphodiesterase epsilon-1, UniProt Q9P212)

hu.MAP: huMAP3_14469.1
Evidence: machine learning method evidence used in automatic assertion (ECO:0008004)